One subsystem of EMBL GEMs Conchiformibius steedae DSM 2580, a genome-scale metabolic model of Conchiformibius steedae DSM 2580: 42 reactions and 37 genes.
The model file names no subsystems; reactions are grouped by the subsystem or pathway that their identifiers have in BiGG, VMH, KEGG or MetaCyc, so a group may be only a fragment of its pathway.

1. 2 Phosphoglycolate transport inout via proton symport
   H+ [extracellular space] + 2-Phosphoglycolate [extracellular space] <=> 2-Phosphoglycolate [cytosol] + H+ [cytosol]

2. 5 Methylthio D ribose transport inout via proton symport
   5-Methylthio-D-ribose [extracellular space] + H+ [extracellular space] <=> 5-Methylthio-D-ribose [cytosol] + H+ [cytosol]

3. Adenosine transport in via proton symport
   Adenosine [extracellular space] + H+ [extracellular space] => Adenosine [cytosol] + H+ [cytosol]
   Genes: WP_027021607.1

4. Cadminum transport out via antiport
   Cadmium [cytosol] + H+ [extracellular space] + Potassium [extracellular space] => H+ [cytosol] + Potassium [cytosol] + Cadmium [extracellular space]

5. Citrate transport in via Ni complex
   Citrate [extracellular space] + H+ [extracellular space] + Nickel [extracellular space] => Citrate [cytosol] + H+ [cytosol] + Nickel [cytosol]

6. Chromate transport out via proton antiport
   H+ [extracellular space] + Chromate [cytosol] => H+ [cytosol] + Chromate [extracellular space]

7. Copper export via ATPase, EC 3.6.3.4
   ATP [cytosol] + Cu2+ [cytosol] + H2O [cytosol] => ADP [cytosol] + H+ [cytosol] + Phosphate [cytosol] + Cu2+ [extracellular space]
   Genes: WP_027022308.1 or WP_027022437.1

8. Cytidine transport in via proton symport
   Cytidine [extracellular space] + H+ [extracellular space] => Cytidine [cytosol] + H+ [cytosol]
   Genes: WP_027021607.1

9. D-alanine transport via proton symport
   D-Alanine [extracellular space] + H+ [extracellular space] <=> D-Alanine [cytosol] + H+ [cytosol]
   Genes: WP_027022514.1 or WP_027022713.1

10. Dodecanoate transport via proton symport
   Dodecanoate (n-C12:0) [periplasm] + H+ [periplasm] => Dodecanoate (n-C12:0) [cytosol] + H+ [cytosol]

11. Iron (II) transport via ABC system
   ATP [cytosol] + H2O [cytosol] + Fe2+ [extracellular space] => ADP [cytosol] + Fe2+ [cytosol] + H+ [cytosol] + Phosphate [cytosol]
   Genes: WP_027020997.1 or WP_027021006.1

12. D-fructose transport via PEP:Pyr PTS
   Phosphoenolpyruvate [cytosol] + D-Fructose [extracellular space] => D-Fructose 1-phosphate [cytosol] + Pyruvate [cytosol]
   Genes: WP_027021737.1 or (WP_027021737.1 and WP_027022485.1 and WP_027022486.1)

13. D-galactose transport via ABC system, EC 3.6.3.17
   ATP [cytosol] + H2O [cytosol] + D-Galactose [extracellular space] => ADP [cytosol] + D-Galactose [cytosol] + H+ [cytosol] + Phosphate [cytosol]
   Genes: WP_027021671.1 and WP_051532011.1 and WP_084481846.1

14. L-glutamine transport via ABC system, EC 3.6.3.21
   ATP [cytosol] + H2O [cytosol] + L-Glutamine [extracellular space] => ADP [cytosol] + L-Glutamine [cytosol] + H+ [cytosol] + Phosphate [cytosol]
   Genes: WP_027021741.1 and WP_027021742.1 and WP_027021743.1

15. L glutamate transport via proton symport  reversible
   L-Glutamate [extracellular space] + H+ [extracellular space] <=> L-Glutamate [cytosol] + H+ [cytosol]
   Genes: WP_027021559.1

16. Na+/glutamate symport
   L-Glutamate [extracellular space] + Sodium [extracellular space] => L-Glutamate [cytosol] + Sodium [cytosol]
   Genes: WP_027021559.1

17. Glycine betaine transport via proton symport, reversible
   Glycine betaine [extracellular space] + H+ [extracellular space] <=> Glycine betaine [cytosol] + H+ [cytosol]
   Genes: WP_027021674.1

18. Glycerol-3-phosphate : phosphate antiporter
   Phosphate [cytosol] + Glycerol 3-phosphate [extracellular space] => Glycerol 3-phosphate [cytosol] + Phosphate [extracellular space]
   Genes: WP_027021286.1

19. Glycerol transport via uniport (facilitated diffusion)
   Glycerol [extracellular space] => Glycerol [cytosol]
   Genes: WP_027021422.1

20. Hexadecanoate transport via proton symport
   H+ [extracellular space] + Hexadecanoate (n-C16:0) [extracellular space] => H+ [cytosol] + Hexadecanoate (n-C16:0) [cytosol]
   Genes: WP_027022055.1

21. Hexadecanoate transport via proton symport
   H+ [periplasm] + Hexadecanoate (n-C16:0) [periplasm] => H+ [cytosol] + Hexadecanoate (n-C16:0) [cytosol]
   Genes: WP_027021264.1 or WP_027022055.1

22. L isoleucine reversible transport via proton symport
   H+ [extracellular space] + L-Isoleucine [extracellular space] <=> H+ [cytosol] + L-Isoleucine [cytosol]
   Genes: WP_027021418.1

23. Inositol transport in via proton symport
   H+ [extracellular space] + Myo-Inositol [extracellular space] <=> H+ [cytosol] + Myo-Inositol [cytosol]

24. L leucine reversible transport via proton symport
   H+ [extracellular space] + L-Leucine [extracellular space] <=> H+ [cytosol] + L-Leucine [cytosol]
   Genes: WP_027021418.1

25. L lysine transport out via proton antiport reversible
   L-Lysine [cytosol] + H+ [extracellular space] => H+ [cytosol] + L-Lysine [extracellular space]
   Genes: WP_084481835.1

26. MAN6P transport inout via proton symport
   H+ [extracellular space] + D-Mannose 6-phosphate [extracellular space] <=> H+ [cytosol] + D-Mannose 6-phosphate [cytosol]

27. D-mannose transport via PEP:Pyr PTS
   Phosphoenolpyruvate [cytosol] + D-Mannose [extracellular space] => D-Mannose 6-phosphate [cytosol] + Pyruvate [cytosol]
   Genes: WP_027021737.1 and WP_027022485.1 and WP_027022486.1

28. L-methionine transport via ABC system
   ATP [cytosol] + H2O [cytosol] + L-Methionine [extracellular space] => ADP [cytosol] + H+ [cytosol] + L-Methionine [cytosol] + Phosphate [cytosol]
   Genes: WP_027021873.1 and WP_027021874.1 and WP_034333485.1

29. Magnesium transport in/out via permease (no H+)
   Magnesium [extracellular space] => Magnesium [cytosol]
   Genes: WP_027021705.1

30. Sodium proton antiporter (H:NA is 2)
   Sodium [cytosol] + 2 H+ [extracellular space] => 2 H+ [cytosol] + Sodium [extracellular space]
   Genes: WP_027021976.1

31. Nitrite transport in via proton symport, reversible
   H+ [extracellular space] + Nitrite [extracellular space] <=> H+ [cytosol] + Nitrite [cytosol]

32. Octadecanoate transport via proton symport
   H+ [extracellular space] + Octadecanoate (n-C18:0) [extracellular space] => H+ [cytosol] + Octadecanoate (n-C18:0) [cytosol]
   Genes: WP_027022055.1

33. Octadecanoate transport via proton symport
   H+ [periplasm] + Octadecanoate (n-C18:0) [periplasm] => H+ [cytosol] + Octadecanoate (n-C18:0) [cytosol]
   Genes: WP_084481927.1

34. Octadecenoate transport via proton symport
   H+ [periplasm] + Octadecenoate (n-C18:1) [periplasm] => H+ [cytosol] + Octadecenoate (n-C18:1) [cytosol]
   Genes: WP_084481927.1

35. Phosphate transport in/out via three Na+ symporter
   3 Sodium [extracellular space] + Phosphate [extracellular space] => 3 Sodium [cytosol] + Phosphate [cytosol]
   Genes: WP_051532054.1

36. Putrescine transport via ABC system, EC 3.6.3.31
   ATP [cytosol] + H2O [cytosol] + Putrescine [extracellular space] => ADP [cytosol] + H+ [cytosol] + Phosphate [cytosol] + Putrescine [cytosol]
   Genes: WP_027022244.1 and WP_027022245.1 and WP_027022246.1 and WP_034333500.1

37. Sulfur diffusion
   Sulfur [extracellular space] <=> Sulfur [cytosol]
   Genes: none (spontaneous)

38. Thymidine transport in via proton symport
   H+ [extracellular space] + Thymidine [extracellular space] => H+ [cytosol] + Thymidine [cytosol]
   Genes: WP_027021607.1

39. L tryptophan reversible transport via proton symport
   H+ [extracellular space] + L-Tryptophan [extracellular space] <=> H+ [cytosol] + L-Tryptophan [cytosol]
   Genes: WP_027021272.1

40. Tetradecanoate transport via proton symport
   H+ [extracellular space] + Tetradecanoate (n-C14:0) [extracellular space] => H+ [cytosol] + Tetradecanoate (n-C14:0) [cytosol]
   Genes: WP_027022055.1

41. Uracil transport in via proton symport
   H+ [extracellular space] + Uracil [extracellular space] => H+ [cytosol] + Uracil [cytosol]
   Genes: WP_027020970.1

42. L valine reversible transport via proton symport
   H+ [extracellular space] + L-Valine [extracellular space] <=> H+ [cytosol] + L-Valine [cytosol]
   Genes: WP_027021418.1

Genes: WP_027021607.1, WP_027022308.1, WP_027022437.1, WP_027022514.1, WP_027022713.1, WP_027020997.1, WP_027021006.1, WP_027021737.1, WP_027022485.1, WP_027022486.1, WP_027021671.1, WP_051532011.1, WP_084481846.1, WP_027021741.1, WP_027021742.1, WP_027021743.1, WP_027021559.1, WP_027021674.1, WP_027021286.1, WP_027021422.1, WP_027022055.1, WP_027021264.1, WP_027021418.1, WP_084481835.1, WP_027021873.1, WP_027021874.1, WP_034333485.1, WP_027021705.1, WP_027021976.1, WP_084481927.1, WP_051532054.1, WP_027022244.1, WP_027022245.1, WP_027022246.1, WP_034333500.1, WP_027021272.1, WP_027020970.1

Subsystem: Transport